A KEGG organism pathway
Organism: Caminicella sporogenes (Prokaryotes > Bacteria > Clostridia > Caminicella)
Genes are placed on KEGG's reference pathway by orthology. The organism may not use every step.

Interactions and regulation (reference wiring, genes placed by orthology)
  Key: -> activation, -| inhibition, => induced expression, =| repressed expression, --- binding, -+- dissociation, ..> indirect effect, -/- lost interaction, ... state change.
  ptsP -> QNI18_00810 [ptsH] group (QNI18_00810 [ptsH], QNI18_00955 [ptsH], QNI18_04100 [ptsH], QNI18_06545 [ptsH]) (phosphorylation)
  QNI18_00810 [ptsH] group -> nagE; treP; the complex of QNI18_11210 [celB] + QNI18_11215 [celA] + QNI18_11200 [celC]; ptsG (phosphorylation)
  ptsG is linked to D-Glucose 6-phosphate (relation type not given)
  nagE is linked to N-Acetyl-D-glucosamine 6-phosphate (relation type not given)
  treP is linked to alpha,alpha'-Trehalose 6-phosphate (relation type not given)
  The complex of QNI18_11210 [celB] + QNI18_11215 [celA] + QNI18_11200 [celC] is linked to N,N'-Diacetylchitobiose 6'-phosphate/6-Phospho-beta-D-glucosyl-(1,4)-D-glucose (relation type not given)
  QNI18_00810 [ptsH] group -> QNI18_00820 [fruA] group (QNI18_00820 [fruA], QNI18_02080 [fruA], QNI18_00825 [fruAb], QNI18_00830 [fruB]) (phosphorylation)
  pfkB is linked to beta-D-Fructose 1,6-bisphosphate (relation type not given)
  N-Acetyl-D-glucosamine is linked to nagE (relation type not given)
  D-Glucose/D-Glucoside is linked to ptsG (relation type not given)
  alpha,alpha-Trehalose is linked to treP (relation type not given)
  Cellobiose/Chitobiose is linked to the complex of QNI18_11210 [celB] + QNI18_11215 [celA] + QNI18_11200 [celC] (relation type not given)

Genes
  ptsP (QNI18_06550): phosphoenolpyruvate--protein phosphotransferase [K08483; EC 2.7.3.9]
  QNI18_00810: HPr family phosphocarrier protein [K02784]
  QNI18_00955: HPr family phosphocarrier protein [K02784]
  QNI18_04100: HPr family phosphocarrier protein [K02784]
  QNI18_06545: HPr family phosphocarrier protein [K02784]
  ptsG (QNI18_06540): glucose-specific PTS transporter subunit IIBC [K20118; EC 2.7.1.199]
  nagE (QNI18_07410): N-acetylglucosamine-specific PTS transporter subunit IIBC [K02804; EC 2.7.1.193]
  treP (QNI18_06685): PTS system trehalose-specific EIIBC component [K02819; EC 2.7.1.201]
  QNI18_11200: PTS lactose/cellobiose transporter subunit IIA [K02759; EC 2.7.1.196, 2.7.1.205]
  QNI18_11215: PTS sugar transporter subunit IIB [K02760; EC 2.7.1.196, 2.7.1.205]
  QNI18_11210: PTS sugar transporter subunit IIC [K02761]
  QNI18_00820: PTS fructose transporter subunit IIC [K02770; EC 2.7.1.202]
  QNI18_02080: fructose-specific PTS transporter subunit EIIC [K02770; EC 2.7.1.202]
  QNI18_00825: PTS fructose transporter subunit IIB [K02769; EC 2.7.1.202]
  QNI18_00830: fructose PTS transporter subunit IIA [K02768; EC 2.7.1.202]
  pfkB (QNI18_02085): 1-phosphofructokinase [K00882; EC 2.7.1.56]

The pathway described above: Phosphotransferase system (PTS) - Caminicella sporogenes
KEGG pathway cspo02060
Class: Environmental Information Processing > Membrane transport
